Organism: Actinomadura spongiicola. Proteins placed by automatic annotation (unreviewed entries).

Sub-pathway: L-ectoine from L-aspartate 4-semialdehyde
Step 1 of 3: diaminobutyrate--2-oxoglutarate transaminase (EC 2.6.1.76). Genes: ectB (D0T12_09150, A0A372GJB5)
  L-2,4-diaminobutanoate + 2-oxoglutarate = L-aspartate 4-semialdehyde + L-glutamate [RHEA:11160]
Step 2 of 3: diaminobutyrate acetyltransferase (EC 2.3.1.178). Genes: ectA (D0T12_09145, A0A372GIL1)
  L-2,4-diaminobutanoate + acetyl-CoA = (2S)-4-acetamido-2-aminobutanoate + CoA + H(+) [RHEA:16901]
Step 3 of 3: ectoine synthase (EC 4.2.1.108). Genes: ectC (D0T12_09155, A0A372GIM0)
  (2S)-4-acetamido-2-aminobutanoate = L-ectoine + H2O [RHEA:17281]

Pathway: ectoine biosynthesis (amine and polyamine biosynthesis) in Actinomadura spongiicola.
